butyrate-producing bacterium SM4/1

Carbohydrate-active enzymes of this genome, by CAZy family (locus or protein name [GenBank protein]).
Taxonomy ID: 245012
Lineage: cellular organisms; Bacteria; Bacillati; Bacillota; Clostridia; Eubacteriales; unclassified Eubacteriales
Glycoside Hydrolases (GH) in 11 proteins; GlycosylTransferases (GT) in 9 proteins; Carbohydrate-Binding Modules (CBM) in 3 proteins

GH1 (1): CL3_30490 [CBL36904.1]
GH2 (1): CL3_00520 [CBL35471.1]
GH3 (1): CL3_29390 [CBL36844.1]
GH4 (1): CL3_25100 (short fragment) [CBL36651.1]
GH13 (1): CL3_03460 [CBL35597.1]
GH77 (2): CL3_08060 [CBL35819.1]; CL3_23030 (possible fragment) [CBL36556.1]
GH190 (1): CL3_33520 [CBL37043.1]
GT2 (4): CL3_03630 [CBL35605.1]; CL3_28670 [CBL36812.1]; CL3_08490 [CBL35840.1]; CL3_12930 (fragment) [CBL36041.1]
GT2+GT2 (1): CL3_28660 [CBL36811.1]
GT4 (1): CL3_22450 [CBL36522.1]
GT5 (1): CL3_17100 (fragment) [CBL36241.1]
GT28 (1): CL3_03920 (fragment) [CBL35625.1]
GT119 (1): CL3_34000 [CBL37068.1]
CBM34+GH13 (1): CL3_03050 [CBL35578.1]
CBM48+GH13 (2): CL3_16540 [CBL36213.1]; CL3_23380 [CBL36572.1]